Organism: Mucilaginibacter gracilis. Proteins placed by automatic annotation (unreviewed entries).

Sub-pathway: L-valine from pyruvate
Step 1 of 4: acetolactate synthase (EC 2.2.1.6). Genes: BDD43_5271 (A0A495J7Q0), BDD43_5270 (A0A495J9D9)
  2 pyruvate + H(+) = (2S)-2-acetolactate + CO2 [RHEA:25249]
Step 3 of 4: dihydroxy-acid dehydratase (EC 4.2.1.9). Genes: ilvD (BDD43_5269, A0A495J8C6)
  (2R,3R)-2,3-dihydroxy-3-methylpentanoate = (S)-3-methyl-2-oxopentanoate + H2O [RHEA:27694]
  (2R)-2,3-dihydroxy-3-methylbutanoate = 3-methyl-2-oxobutanoate + H2O [RHEA:24809]
Step 4 of 4: branched-chain-amino-acid transaminase (EC 2.6.1.42). Genes: BDD43_1457 (A0A495IXL6)
  L-isoleucine + 2-oxoglutarate = (S)-3-methyl-2-oxopentanoate + L-glutamate [RHEA:24801]
  L-valine + 2-oxoglutarate = 3-methyl-2-oxobutanoate + L-glutamate [RHEA:24813]
  L-leucine + 2-oxoglutarate = 4-methyl-2-oxopentanoate + L-glutamate [RHEA:18321]

Not placed at a step:
Other members. Genes: BDD43_5272 (A0A495J7P8)

Pathway: L-valine biosynthesis (amino-acid biosynthesis) in Mucilaginibacter gracilis.
